N(7)-methylguanine-tRNA biosynthesis in Dinothrombium tinctorium

Class: tRNA modification. Proteins placed by automatic annotation (unreviewed entries).

Member: tRNA (guanine(46)-N(7))-methyltransferase (EC 2.1.1.33). Genes: B4U79_01334 (A0A443R4U7)
  guanosine(46) in tRNA + S-adenosyl-L-methionine = N(7)-methylguanosine(46) in tRNA + S-adenosyl-L-homocysteine [RHEA:42708]
